A KEGG organism pathway
Organism: Methylibium sp. Pch-M (Prokaryotes > Bacteria > Betaproteobacteria > Methylibium)
Projected from a reference pathway through KEGG orthologs, so not all of it need apply to this organism.
Only part of this genome's gene assignments is listed here.

[Reactions]
* Vanillate => 3,4-Dihydroxybenzoate. Vanillate + Oxygen + NADH + H+ <=> 3,4-Dihydroxybenzoate + NAD+ + H2O + Formaldehyde (R05274, EC 1.14.13.82). Catalysed by vanillate monooxygenase ferredoxin subunit: C1M51_04235.
* Phenol => 4-Hydroxybenzoate. 4-Hydroxybenzoate <=> Phenol + CO2 (R01238, EC 4.1.1.61). Catalysed by flavin prenyltransferase: C1M51_11765.
* Crotonoyl-CoA => (S)-3-Hydroxybutanoyl-CoA. (S)-3-Hydroxybutanoyl-CoA <=> Crotonoyl-CoA + H2O (R03026, EC 4.2.1.17). Catalysed by enoyl-CoA hydratase: C1M51_12100.
* Benzonitrile => Benzoate. Benzonitrile + 2 H2O <=> Benzoate + Ammonia (R05591, EC 3.5.5.1). Catalysed by nitrilase: C1M51_04285, C1M51_07255.
* Benzamide => Benzoate. Benzamide + H2O <=> Benzoate + Ammonia (R05590, EC 3.5.1.4). Catalysed by amidase: C1M51_04340, C1M51_07935.

This pathway is Aminobenzoate degradation - Methylibium sp. Pch-M.
KEGG pathway metp00627
Class: Metabolism > Xenobiotics biodegradation and metabolism
